Organism: Mediterraneibacter faecis. Proteins placed by automatic annotation (unreviewed entries).

Other members. Genes: GMD21_13375 (A0A844KGW2)

Pathway: guanine degradation (purine metabolism) in Mediterraneibacter faecis.
